Triacylglycerol biosynthesis in Gordonia soli NBRC 108243

Class: Glycerolipid metabolism. Proteins placed by automatic annotation (unreviewed entries).

Member: diacylglycerol O-acyltransferase (EC 2.3.1.20). Genes: GS4_03_01740 (M0QEH2), GS4_08_00630 (M0QGA6), GS4_15_00340 (M0QIG2), GS4_33_00240 (M0QNH0)
  an acyl-CoA + a 1,2-diacyl-sn-glycerol = a triacyl-sn-glycerol + CoA [RHEA:10868]
